MapMan bin: Nutrient uptake > transition metal homeostasis > metallochaperone activities
Species: Arabidopsis thaliana
Database: MapMan bin assignment (MapMan store resource 532)
Identifier: 25.4.3
Parent bin: Nutrient uptake > transition metal homeostasis
Child terms with annotated genes: Nutrient uptake > transition metal homeostasis > metallochaperone activities > copper chaperone (ATX/CCH) (2); Nutrient uptake > transition metal homeostasis > metallochaperone activities > metallothionein (MT) (3); Nutrient uptake > transition metal homeostasis > metallochaperone activities > iron storage protein (FER) (4)

Nutrient uptake > transition metal homeostasis > metallochaperone activities > copper chaperone (ATX/CCH) (2):
ATX1, CCH

Nutrient uptake > transition metal homeostasis > metallochaperone activities > metallothionein (MT) (3):
MT2B, MT2A, MT3

Nutrient uptake > transition metal homeostasis > metallochaperone activities > iron storage protein (FER) (4):
- FER1 (ferretin 1)
- FER2 (ferritin 2)
- FER3 (ferritin 3)
- FER4 (ferritin 4)
